Isoprenoid biosynthesis in [Leptolyngbya] sp. PCC 7376

Genome GCF_000316605.1 (Cyanobacteriota); 11 of 18 orthologous groups present.

- GlpA, Glycerol-3-phosphate dehydrogenase (COG0578; EC 1.1.5.3): LEPTO7376_RS04000 (WP_015132967.1, 573 aa)
  a quinone + sn-glycerol 3-phosphate = dihydroxyacetone phosphate + a quinol
- GpsA, Glycerol-3-phosphate dehydrogenase (COG0240; EC 1.1.1.94): LEPTO7376_RS03995 (WP_015132966.1, 346 aa), LEPTO7376_RS17000 (WP_015135361.1, 319 aa)
  (1) sn-glycerol 3-phosphate + NAD(+) = dihydroxyacetone phosphate + NADH + H(+). (2) sn-glycerol 3-phosphate + NADP(+) = dihydroxyacetone phosphate + NADPH + H(+)
- GldA, Glycerol dehydrogenase (COG0371; EC 1.1.1.6): LEPTO7376_RS11035 (WP_015134258.1, 383 aa)
  glycerol + NAD(+) = dihydroxyacetone + NADH + H(+)
- LldD, Isopentenyl-diphosphate delta-isomerase (COG1304; EC 5.3.3.2): LEPTO7376_RS01490 (WP_015132529.1, 344 aa), LEPTO7376_RS04740 (WP_015133092.1, 387 aa)
  isopentenyl diphosphate = dimethylallyl diphosphate
- Dxr, 1-deoxy-D-xylulose 5-phosphate reductoisomerase (COG0743; EC 1.1.1.267): LEPTO7376_RS08955 (WP_015133881.1, 392 aa)
  2-C-methyl-D-erythritol 4-phosphate + NADP(+) = 1-deoxy-D-xylulose 5-phosphate + NADPH + H(+)
- IspA, Geranylgeranyl pyrophosphate synthase (COG0142; EC 2.5.1.10): LEPTO7376_RS12030 (WP_015134443.1, 323 aa), LEPTO7376_RS14725 (WP_015134958.1, 301 aa)
  isopentenyl diphosphate + (2E)-geranyl diphosphate = (2E,6E)-farnesyl diphosphate + diphosphate
- IspD, 2-C-methyl-D-erythritol 4-phosphate cytidylyltransferase (COG1211; EC 2.7.7.60): LEPTO7376_RS17475 (WP_041765850.1, 230 aa)
  2-C-methyl-D-erythritol 4-phosphate + CTP + H(+) = 4-CDP-2-C-methyl-D-erythritol + diphosphate
- IspE, 4-diphosphocytidyl-2-C-methyl-D-erythritol 2-phosphate synthase (COG1947; EC 2.7.1.148): LEPTO7376_RS04605 (WP_015133064.1, 316 aa)
  4-CDP-2-C-methyl-D-erythritol + ATP = 4-CDP-2-C-methyl-D-erythritol 2-phosphate + ADP + H(+)
- IspF, 2-C-methyl-D-erythritol 2,4-cyclodiphosphate synthase (COG0245; EC 4.6.1.12): LEPTO7376_RS15185 (WP_015135045.1, 159 aa)
  4-CDP-2-C-methyl-D-erythritol 2-phosphate = 2-C-methyl-D-erythritol 2,4-cyclic diphosphate + CMP
- IspG, 4-hydroxy-3-methylbut-2-enyl diphosphate synthase IspG/GcpE (COG0821; EC 1.17.7.1;EC 1.17.7.3): LEPTO7376_RS21140 (WP_015136058.1, 407 aa)
  (2E)-4-hydroxy-3-methylbut-2-enyl diphosphate + 2 oxidized [2Fe-2S]-[ferredoxin] + H2O = 2-C-methyl-D-erythritol 2,4-cyclic diphosphate + 2 reduced [2Fe-2S]-[ferredoxin] + H(+); (2E)-4-hydroxy-3-methylbut-2-enyl diphosphate + oxidized [flavodoxin] + H2O + 2 H(+) = 2-C-methyl-D-erythritol 2,4-cyclic diphosphate + reduced [flavodoxin]
- IspH, 4-Hydroxy-3-methylbut-2-enyl diphosphate reductase IspH (COG0761; EC 1.17.7.4): LEPTO7376_RS21455 (WP_015136112.1, 403 aa)
  (1) isopentenyl diphosphate + 2 oxidized [2Fe-2S]-[ferredoxin] + H2O = (2E)-4-hydroxy-3-methylbut-2-enyl diphosphate + 2 reduced [2Fe-2S]-[ferredoxin] + 2 H(+). (2) dimethylallyl diphosphate + 2 oxidized [2Fe-2S]-[ferredoxin] + H2O = (2E)-4-hydroxy-3-methylbut-2-enyl diphosphate + 2 reduced [2Fe-2S]-[ferredoxin] + 2 H(+)
Not found in this genome: DAK1 (COG2376), PksG (COG3425), HMG1 (COG1257), ERG12 (COG1577), ERG8 (COG3890), MVD1 (COG3407), Idi (COG1443)
